Na+-translocating NADH dehydrogenase in Pandoraea pnomenusa 3kgm

Genome GCF_000590495.2 (Betaproteobacteria); 1 of 7 orthologous groups present.

- NqrF, Na+-transporting NADH:ubiquinone oxidoreductase, subunit NqrF (COG2871; EC 7.2.1.1): U875_RS01885 (WP_023594126.1, 354 aa)
  a ubiquinone + n Na(+)(in) + NADH + H(+) = a ubiquinol + n Na(+)(out) + NAD(+)
Not found in this genome: NqrA (COG1726), NqrB (COG1805), NqrC (COG2869), NqrD (COG1347), NqrE (COG2209), NqrM (COG2991)
